A KEGG organism pathway
Organism: Marinomonas foliarum (Prokaryotes > Bacteria > other Gammaproteobacteria > Marinomonas)
The steps and any description are KEGG's general ones. This genome's genes are matched to them by orthology.

Reactions:
  Lactoyl-CoA => (S)-Lactate. Lactoyl-CoA + Acetate <=> (S)-Lactate + Acetyl-CoA (R05508, EC 2.8.3.1). Catalysed by propionate CoA-transferase: JSY38_15830.
  Acrylamide => Acrylic acid. Acrylic acid + Ammonia <=> Acrylamide + H2O (R05551, EC 3.5.1.4). Catalysed by amidase: JSY38_10850.
  2-Phenylacetamide => Phenylacetic acid. 2-Phenylacetamide + H2O <=> Phenylacetic acid + Ammonia (R02540, EC 3.5.1.4). Catalysed by amidase: JSY38_10850.
  Phenylacetonitrile => Phenylacetic acid. Phenylacetonitrile + 2 H2O <=> Phenylacetic acid + Ammonia (R07855, EC 3.5.5.1). Catalysed by nitrilase: JSY38_15370, JSY38_15380.

Name of this pathway: Styrene degradation - Marinomonas foliarum
KEGG pathway mfoi00643
Class: Metabolism > Xenobiotics biodegradation and metabolism
